# Cell cycle organisation > DNA replication > telomere replication > telomere integrity maintenance complex > component TEN1

Organism: Saccharum spontaneum
Source: MapMan bin assignment (PLAZA 5.0)

Genes assigned to this bin (4):
Sspon.02G0023900-1A Sspon.02G0023900-2C Sspon.02G0023900-3D Sspon.08G0009730-2B

Identifier: 13.2.5.2.2
Parent bin: Cell cycle organisation > DNA replication > telomere replication > telomere integrity maintenance complex
